Riboflavin/FAD biosynthesis in Novacetimonas hansenii C110

Genome GCF_014843995.1 (Alphaproteobacteria); 8 of 12 orthologous groups present.

- ribA, GTP cyclohydrolase II (COG0807; EC 3.5.4.25): IFJ82_RS01290 (WP_192266253.1, 422 aa)
  GTP + 4 H2O = 2,5-diamino-6-hydroxy-4-(5-phosphoribosylamino)-pyrimidine + formate + 2 phosphate + 3 H(+)
- ArfB, 2-amino-5-formylamino-6-ribosylaminopyrimidin-4-one 5'-monophosphate deformylase (COG1402; EC 3.5.1.102): IFJ82_RS08185 (WP_192263706.1, 272 aa), IFJ82_RS10020 (WP_192264378.1, 303 aa)
  2-amino-5-formylamino-6-(5-phospho-D-ribosylamino)pyrimidin-4(3H)-one + H2O = 2,5-diamino-6-(1-D-ribosylamino)pyrimidin-4(3H)-one 5'-phosphate + formate + H(+)
- RibD1, Diaminohydroxyphosphoribosylaminopyrimidine deaminase (COG0117; EC 3.5.4.26): IFJ82_RS01300 (WP_075624940.1, 357 aa)
  2,5-diamino-6-hydroxy-4-(5-phosphoribosylamino)-pyrimidine + H2O + H(+) = 5-amino-6-(5-phospho-D-ribosylamino)uracil + NH4(+)
- RibD2, 5-amino-6-(5-phosphoribosylamino)uracil reductase (COG1985; EC 1.1.1.193): IFJ82_RS01300 (WP_075624940.1, 357 aa)
  5-amino-6-(5-phospho-D-ribitylamino)uracil + NADP(+) = 5-amino-6-(5-phospho-D-ribosylamino)uracil + NADPH + H(+)
- RibB, 3,4-dihydroxy-2-butanone 4-phosphate synthase (COG0108; EC 4.1.99.12): IFJ82_RS01290 (WP_192266253.1, 422 aa)
  D-ribulose 5-phosphate = (2S)-2-hydroxy-3-oxobutyl phosphate + formate + H(+)
- RibE, 6,7-dimethyl-8-ribityllumazine synthase (COG0054; EC 2.5.1.78): IFJ82_RS01285 (WP_003616631.1, 161 aa)
  (2S)-2-hydroxy-3-oxobutyl phosphate + 5-amino-6-(D-ribitylamino)uracil = 6,7-dimethyl-8-(1-D-ribityl)lumazine + phosphate + 2 H2O + H(+)
- RibC, Riboflavin synthase (COG0307; EC 2.5.1.9): IFJ82_RS01295 (WP_062809703.1, 204 aa)
  2 6,7-dimethyl-8-(1-D-ribityl)lumazine + H(+) = 5-amino-6-(D-ribitylamino)uracil + riboflavin
- RibF1, FAD synthase (COG0196; EC 2.7.7.2): IFJ82_RS04465 (WP_003622287.1, 313 aa)
  FMN + ATP + H(+) = FAD + diphosphate
Not found in this genome: gch3 (COG2429), RibCA (COG1731), RifK (COG1339), RibL (COG0615)
